# Protein homeostasis > ubiquitin-proteasome system > membrane-associated protein degradation > chloroplast-associated protein degradation (CHLORAD) > E3 ubiquitin protein ligase (SP1)

Organism: Triticum dicoccoides
Source: MapMan bin assignment (PLAZA 5.0)

Genes assigned to this bin (2):
- TRIDC2AG017220
- LOC119362703 (E3 ubiquitin-protein ligase SP1-like)

Identifier: 19.2.4.3.1
Parent bin: Protein homeostasis > ubiquitin-proteasome system > membrane-associated protein degradation > chloroplast-associated protein degradation (CHLORAD)
